Tricarboxylic acid cycle in Natrialba swarupiae

Class: Carbohydrate metabolism. Proteins placed by automatic annotation (unreviewed entries).

Sub-pathway: (S)-malate from fumarate
Step 1 of 1: fumarate hydratase (EC 4.2.1.2). Genes: fumC (FYC77_16530, A0A5D5AND2)
  (S)-malate = fumarate + H2O [RHEA:12460]

Sub-pathway: isocitrate from oxaloacetate
Step 1 of 2: citrate synthase (unknown stereospecificity) (EC 2.3.3.16); citrate (Si)-synthase (EC 2.3.3.1). Genes: FYC77_14745 (A0A5D5AJH6)
  oxaloacetate + acetyl-CoA + H2O = citrate + CoA + H(+) [RHEA:16845]

Sub-pathway: succinate from succinyl-CoA (ligase route)
Step 1 of 1: succinate--CoA ligase (ADP-forming) (EC 6.2.1.5); succinate--CoA ligase (GDP-forming) (EC 6.2.1.4). Genes: sucC (FYC77_05780, A0A5D5ALW0), sucD (FYC77_05775, A0A5D5APH9)
  succinate + ATP + CoA = succinyl-CoA + ADP + phosphate [RHEA:17661]
  GTP + succinate + CoA = succinyl-CoA + GDP + phosphate [RHEA:22120]
